Toluene degradation - Massilia antarctica
KEGG pathway manc00623
Organism: Massilia antarctica (Prokaryotes > Bacteria > Betaproteobacteria > Massilia)
Derived from the reference map by orthology, which does not show that the pathway is active here.
Class: Metabolism > Xenobiotics biodegradation and metabolism

## Reactions
  4-Cresol => 4-Hydroxybenzaldehyde. 4-Cresol + 4 Oxidized azurin + H2O <=> 4-Hydroxybenzaldehyde + 4 Reduced azurin + 4 H+ (R02675, EC 1.17.9.1). Catalysed by 4-cresol dehydrogenase (hydroxylating) flavoprotein subunit: IV454_08835, IV454_23465.
  3-Methyl-cis,cis-hexadienedioate => 4-Methylmuconolactone. 4-Methylmuconolactone <=> 3-Methyl-cis,cis-hexadienedioate (R05300, EC 5.5.1.1). Catalysed by muconate cycloisomerase: IV454_29740.
  3-Methyl-cis,cis-hexadienedioate <=> 3-Methylmuconolactone (R09229, EC 5.5.1.1). Catalysed by muconate cycloisomerase: IV454_29740.
  3-Chloro-2-methyldienelactone => 3-Chloro-2-methylmaleylacetate. 3-Chloro-2-methyldienelactone + H2O <=> 3-Chloro-2-methylmaleylacetate (R09220, EC 3.1.1.45). Catalysed by carboxymethylenebutenolidase: IV454_26855.
  2-Chloro-5-methyl-cis-dienelactone => 2-Chloro-5-methylmaleylacetate. 2-Chloro-5-methyl-cis-dienelactone + H2O <=> 2-Chloro-5-methylmaleylacetate (R09222, EC 3.1.1.45). Catalysed by carboxymethylenebutenolidase: IV454_26855.
  2,4-Dimethylphenol => 4-Hydroxy-3-methylbenzaldehyde. 2,4-Dimethylphenol + 4 Oxidized azurin + H2O <=> 4-Hydroxy-3-methylbenzaldehyde + 4 Reduced azurin + 4 H+ (R11194, EC 1.17.9.1). Catalysed by 4-cresol dehydrogenase (hydroxylating) flavoprotein subunit: IV454_08835, IV454_23465.
